Cyanoamino acid metabolism - Paraflavitalea soli
KEGG pathway pseg00460
Organism: Paraflavitalea soli (Prokaryotes > Bacteria > Bacteroidota > Paraflavitalea)
Derived from the reference map by orthology, which does not show that the pathway is active here.
Class: Metabolism > Metabolism of other amino acids

Reactions
- L-Asparagine => L-Aspartate. L-Asparagine + H2O <=> L-Aspartate + Ammonia (R00485, EC 3.5.1.1). Catalysed by L-asparaginase: D3H65_23230; L-asparaginase / beta-aspartyl-peptidase: D3H65_02225.
- 3-Cyano-L-alanine => gamma-Glutamyl-beta-cyanoalanine. 3-Cyano-L-alanine + L-Glutamate <=> gamma-Glutamyl-beta-cyanoalanine + H2O (R03970, EC 2.3.2.2). Catalysed by gamma-glutamyltranspeptidase / glutathione hydrolase: ggt (D3H65_31845), D3H65_17285.
- 3-Aminopropiononitrile => gamma-Glutamyl-beta-aminopropiononitrile. 3-Aminopropiononitrile + L-Glutamate <=> gamma-Glutamyl-beta-aminopropiononitrile + H2O (R03971, EC 2.3.2.2). Catalysed by gamma-glutamyltranspeptidase / glutathione hydrolase: ggt, D3H65_17285.
- Dhurrin => (S)-4-Hydroxymandelonitrile. Dhurrin + H2O <=> (S)-4-Hydroxymandelonitrile + beta-D-Glucose (R10035, EC 3.2.1.21). Catalysed by beta-glucosidase: D3H65_08900, D3H65_11850, bglX (D3H65_24140), D3H65_00795.
- Glycine <=> L-Serine. 5,10-Methylenetetrahydrofolate + Glycine + H2O <=> Tetrahydrofolate + L-Serine (R00945, EC 2.1.2.1). Catalysed by glycine hydroxymethyltransferase: D3H65_28750.
- Prunasin => Mandelonitrile. Prunasin + H2O <=> Mandelonitrile + D-Glucose (R02558, EC 3.2.1.21). Catalysed by beta-glucosidase: D3H65_08900, D3H65_11850, bglX, D3H65_00795.
- Amygdalin => Prunasin. Prunasin + D-Glucose <=> Amygdalin + H2O (R02985, EC 3.2.1.21). Catalysed by beta-glucosidase: D3H65_08900, D3H65_11850, bglX, D3H65_00795.
- Lotaustralin => (2R)-2-Hydroxy-2-methylbutanenitrile. Lotaustralin + H2O <=> (2R)-2-Hydroxy-2-methylbutanenitrile + beta-D-Glucose (R10039, EC 3.2.1.21). Catalysed by beta-glucosidase: D3H65_08900, D3H65_11850, bglX, D3H65_00795.
- Linamarin => Acetone cyanohydrin. Linamarin + H2O <=> Acetone cyanohydrin + beta-D-Glucose (R10040, EC 3.2.1.21). Catalysed by beta-glucosidase: D3H65_08900, D3H65_11850, bglX, D3H65_00795.
